Pathway: Nitrotoluene degradation - Nostocales cyanobacterium HT-58-2
KEGG pathway ncn00633
Organism: Nostocales cyanobacterium HT-58-2 (Prokaryotes > Bacteria > Cyanobacteriota > unclassified Nostocales)
Derived from the reference map by orthology, which does not show that the pathway is active here.
Class: Metabolism > Xenobiotics biodegradation and metabolism

Reactions:
  Trinitrotoluene => 4-Hydroxylamino-2,6-dinitrotoluene. Trinitrotoluene + 2 NADPH + 2 H+ <=> 4-Hydroxylamino-2,6-dinitrotoluene + 2 NADP+ + H2O (R08014, EC 1.-.-.-). Catalysed by N-ethylmaleimide reductase: BZZ01_16070.
  2,4-Diamino-6-nitrotoluene <=> 2,4-Diamino-6-hydroxylaminotoluene (R08034, EC 1.12.99.6). Catalysed by uptake hydrogenase small subunit: BZZ01_20360; uptake hydrogenase large subunit: BZZ01_20355.
  Trinitrotoluene => 4-Hydroxylamino-2,6-dinitrotoluene. Trinitrotoluene + 2 NADH + 2 H+ <=> 4-Hydroxylamino-2,6-dinitrotoluene + 2 NAD+ + H2O (R08017, EC 1.-.-.-). Catalysed by N-ethylmaleimide reductase: BZZ01_16070.
  Trinitrotoluene => 2-Hydroxylamino-4,6-dinitrotoluene. Trinitrotoluene + 2 NADH + 2 H+ <=> 2-Hydroxylamino-4,6-dinitrotoluene + 2 NAD+ + H2O (R08042, EC 1.-.-.-). Catalysed by N-ethylmaleimide reductase: BZZ01_16070.
